One subsystem of EMBL GEMs Spiroplasma poulsonii MSRO, a genome-scale metabolic model of Spiroplasma poulsonii MSRO: 4 reactions and 1 gene.
The model file names no subsystems; reactions are grouped by the subsystem or pathway that their identifiers have in BiGG, VMH, KEGG or MetaCyc, so a group may be only a fragment of its pathway.

- CoA + 4 H+ + O-Succinylbenzoyl-CoA ⇌ Succinyl-CoA + Benzoyl-CoA in the cytosol. Benzoylsuccinyl-CoA thiolase, no gene assigned.
- H2O + NAD+ + Benzaldehyde → 2 H+ + NADH + Benzoate in the cytosol. Benzaldehyde dehydrogenase (EC 1.2.1.29), encoded by WP_040093098.1.
- ATP + CoA + 4 H+ + Benzoate → AMP + Diphosphate + Benzoyl-CoA in the cytosol. Benzoate CoA ligase (EC 6.2.1.25), no gene assigned.
- H2O + NAD+ + 4-Hydroxybenzaldehyde → 4-Hydroxybenzoate + 2 H+ + NADH in the cytosol. VNDH 2 (EC 1.2.1.64), encoded by WP_040093098.1.

Subsystem: Aromatic Compound degradation